Organism: Thiobacillus denitrificans. Proteins placed by automatic annotation (unreviewed entries).

Sub-pathway: L-leucine from 3-methyl-2-oxobutanoate
Step 1 of 4: 2-isopropylmalate synthase (EC 2.3.3.13). Genes: leuA (ABW22_02785, A0A106BUP0)
  3-methyl-2-oxobutanoate + acetyl-CoA + H2O = (2S)-2-isopropylmalate + CoA + H(+) [RHEA:21524]
Step 2 of 4: 3-isopropylmalate dehydratase (EC 4.2.1.33). Genes: leuD (ABW22_03800, A0A106BRX0), leuC (ABW22_03805, A0A106BS08), leuD (ABW22_01770, A0A106BVJ7), leuC (ABW22_01775, A0A106BVQ6)
  (2R,3S)-3-isopropylmalate = (2S)-2-isopropylmalate [RHEA:32287]
Step 3 of 4: 3-isopropylmalate dehydrogenase (EC 1.1.1.85). Genes: leuB (ABW22_01760, A0A106BVX7)
  (2R,3S)-3-isopropylmalate + NAD(+) = 4-methyl-2-oxopentanoate + CO2 + NADH [RHEA:32271]
Step 4 of 4: branched-chain-amino-acid transaminase (EC 2.6.1.42). Genes: ilvE (ABW22_00955, A0A106BVZ7)
  L-isoleucine + 2-oxoglutarate = (S)-3-methyl-2-oxopentanoate + L-glutamate [RHEA:24801]
  L-valine + 2-oxoglutarate = 3-methyl-2-oxobutanoate + L-glutamate [RHEA:24813]
  L-leucine + 2-oxoglutarate = 4-methyl-2-oxopentanoate + L-glutamate [RHEA:18321]

Pathway: L-leucine biosynthesis (amino-acid biosynthesis) in Thiobacillus denitrificans.
